phaeogem Chordaria linearis: drosopterin and aurodrosopterin biosynthesis
Organism: Chordaria linearis
3 reactions and 5 genes.

1. GTP 7,8-8,9-dihydrolase (GTP-CYCLOHYDRO-I-RXN)
   GTP + H2O => H+ + formate + 7,8-dihydroneopterin 3'-triphosphate  (cytosol)
   Genes: C_linearis_contig3_7939_1

2. 2-Amino-4-hydroxy-6-(erythro-1,2,3-trihydroxypropyl) (4.2.3.12-RXN)
   7,8-dihydroneopterin 3'-triphosphate => (6R)-6-pyruvoyl-5,6,7,8-tetrahydropterin + triphosphate + H+  (cytosol)
   Genes: C_linearis_contig25_6446_1

3. dihydropterin deaminase (RXN-15261)
   7,8-dihydropterin + H2O + H+ => 7,8-dihydrolumazine + ammonium  (cytosol)
   Genes: (C_linearis_contig81_15954_1) or (C_linearis_contig157_3494_1) or (C_linearis_contig11_1327_1)

Genes: C_linearis_contig25_6446_1, C_linearis_contig3_7939_1, C_linearis_contig81_15954_1, C_linearis_contig157_3494_1, C_linearis_contig11_1327_1